Endocytosis in Ogataea polymorpha
Subsystem of HOMOLOGY (hanpo-GEM), a genome-scale metabolic model of Ogataea polymorpha. It holds 24 reactions and 2 genes.

1. PI 4-P 5-kinase (1-16:0, 2-16:1), nucleus (r_2860), EC 2.7.1.68
   ATP + 1-phosphatidyl-1D-myo-inositol 4-phosphate (1-16:0, 2-16:1) => ADP + H+ + 1-phosphatidyl-1D-myo-inositol 4,5-bisphosphate (1-16:0, 2-16:1)  (nucleus)
   Genes: Hanpo2_45305
   Note: Included by getModelFromHomology

2. PI 4-P 5-kinase (1-16:1, 2-16:1), nucleus (r_2861), EC 2.7.1.68
   ATP + 1-phosphatidyl-1D-myo-inositol 4-phosphate (1-16:1, 2-16:1) => ADP + H+ + 1-phosphatidyl-1D-myo-inositol 4,5-bisphosphate (1-16:1, 2-16:1)  (nucleus)
   Genes: Hanpo2_45305
   Note: Included by getModelFromHomology

3. PI 4-P 5-kinase (1-18:0, 2-16:1), nucleus (r_2862), EC 2.7.1.68
   ATP + 1-phosphatidyl-1D-myo-inositol 4-phosphate (1-18:0, 2-16:1) => ADP + H+ + 1-phosphatidyl-1D-myo-inositol 4,5-bisphosphate (1-18:0, 2-16:1)  (nucleus)
   Genes: Hanpo2_45305
   Note: Included by getModelFromHomology

4. PI 4-P 5-kinase (1-18:1, 2-16:1), nucleus (r_2863), EC 2.7.1.68
   ATP + 1-phosphatidyl-1D-myo-inositol 4-phosphate (1-18:1, 2-16:1) => ADP + H+ + 1-phosphatidyl-1D-myo-inositol 4,5-bisphosphate (1-18:1, 2-16:1)  (nucleus)
   Genes: Hanpo2_45305
   Note: Included by getModelFromHomology

5. PI 4-P 5-kinase (1-16:0, 2-18:1), nucleus (r_2864), EC 2.7.1.68
   ATP + 1-phosphatidyl-1D-myo-inositol 4-phosphate (1-16:0, 2-18:1) => ADP + H+ + 1-phosphatidyl-1D-myo-inositol 4,5-bisphosphate (1-16:0, 2-18:1)  (nucleus)
   Genes: Hanpo2_45305
   Note: Included by getModelFromHomology

6. PI 4-P 5-kinase (1-16:1, 2-18:1), nucleus (r_2865), EC 2.7.1.68
   ATP + 1-phosphatidyl-1D-myo-inositol 4-phosphate (1-16:1, 2-18:1) => ADP + H+ + 1-phosphatidyl-1D-myo-inositol 4,5-bisphosphate (1-16:1, 2-18:1)  (nucleus)
   Genes: Hanpo2_45305
   Note: Included by getModelFromHomology

7. PI 4-P 5-kinase (1-18:0, 2-18:1), nucleus (r_2866), EC 2.7.1.68
   ATP + 1-phosphatidyl-1D-myo-inositol 4-phosphate (1-18:0, 2-18:1) => ADP + H+ + 1-phosphatidyl-1D-myo-inositol 4,5-bisphosphate (1-18:0, 2-18:1)  (nucleus)
   Genes: Hanpo2_45305
   Note: Included by getModelFromHomology

8. PI 4-P 5-kinase (1-18:1, 2-18:1), nucleus (r_2867), EC 2.7.1.68
   ATP + 1-phosphatidyl-1D-myo-inositol 4-phosphate (1-18:1, 2-18:1) => ADP + H+ + 1-phosphatidyl-1D-myo-inositol 4,5-bisphosphate (1-18:1, 2-18:1)  (nucleus)
   Genes: Hanpo2_45305
   Note: Included by getModelFromHomology

9. PI 4-P 5-kinase (1-16:0, 2-16:1), cell envelope (r_2868), EC 2.7.1.68
   ATP + 1-phosphatidyl-1D-myo-inositol 4-phosphate (1-16:0, 2-16:1) => H+ + ADP + 1-phosphatidyl-1D-myo-inositol 4,5-bisphosphate (1-16:0, 2-16:1)  (cell envelope)
   Genes: Hanpo2_45305
   Note: Included by getModelFromHomology

10. PI 4-P 5-kinase (1-16:1, 2-16:1), cell envelope (r_2869), EC 2.7.1.68
   ATP + 1-phosphatidyl-1D-myo-inositol 4-phosphate (1-16:1, 2-16:1) => H+ + ADP + 1-phosphatidyl-1D-myo-inositol 4,5-bisphosphate (1-16:1, 2-16:1)  (cell envelope)
   Genes: Hanpo2_45305
   Note: Included by getModelFromHomology

11. PI 4-P 5-kinase (1-18:0, 2-16:1), cell envelope (r_2870), EC 2.7.1.68
   ATP + 1-phosphatidyl-1D-myo-inositol 4-phosphate (1-18:0, 2-16:1) => H+ + ADP + 1-phosphatidyl-1D-myo-inositol 4,5-bisphosphate (1-18:0, 2-16:1)  (cell envelope)
   Genes: Hanpo2_45305
   Note: Included by getModelFromHomology

12. PI 4-P 5-kinase (1-18:1, 2-16:1), cell envelope (r_2871), EC 2.7.1.68
   ATP + 1-phosphatidyl-1D-myo-inositol 4-phosphate (1-18:1, 2-16:1) => H+ + ADP + 1-phosphatidyl-1D-myo-inositol 4,5-bisphosphate (1-18:1, 2-16:1)  (cell envelope)
   Genes: Hanpo2_45305
   Note: Included by getModelFromHomology

13. PI 4-P 5-kinase (1-16:0, 2-18:1), cell envelope (r_2872), EC 2.7.1.68
   ATP + 1-phosphatidyl-1D-myo-inositol 4-phosphate (1-16:0, 2-18:1) => H+ + ADP + 1-phosphatidyl-1D-myo-inositol 4,5-bisphosphate (1-16:0, 2-18:1)  (cell envelope)
   Genes: Hanpo2_45305
   Note: Included by getModelFromHomology

14. PI 4-P 5-kinase (1-16:1, 2-18:1), cell envelope (r_2873), EC 2.7.1.68
   ATP + 1-phosphatidyl-1D-myo-inositol 4-phosphate (1-16:1, 2-18:1) => H+ + ADP + 1-phosphatidyl-1D-myo-inositol 4,5-bisphosphate (1-16:1, 2-18:1)  (cell envelope)
   Genes: Hanpo2_45305
   Note: Included by getModelFromHomology

15. PI 4-P 5-kinase (1-18:0, 2-18:1), cell envelope (r_2874), EC 2.7.1.68
   ATP + 1-phosphatidyl-1D-myo-inositol 4-phosphate (1-18:0, 2-18:1) => H+ + ADP + 1-phosphatidyl-1D-myo-inositol 4,5-bisphosphate (1-18:0, 2-18:1)  (cell envelope)
   Genes: Hanpo2_45305
   Note: Included by getModelFromHomology

16. PI 4-P 5-kinase (1-18:1, 2-18:1), cell envelope (r_2875), EC 2.7.1.68
   ATP + 1-phosphatidyl-1D-myo-inositol 4-phosphate (1-18:1, 2-18:1) => H+ + ADP + 1-phosphatidyl-1D-myo-inositol 4,5-bisphosphate (1-18:1, 2-18:1)  (cell envelope)
   Genes: Hanpo2_45305
   Note: Included by getModelFromHomology

17. PC phospholipase D (1-16:0, 2-16:1), cell envelope (r_3104), EC 3.1.4.4
   phosphatidylcholine (1-16:0, 2-16:1) + H2O => choline + H+ + phosphatidate (1-16:0, 2-16:1)  (cell envelope)
   Genes: Hanpo2_97364
   Note: Included by getModelFromHomology

18. PC phospholipase D (1-16:1, 2-16:1), cell envelope (r_3105), EC 3.1.4.4
   H2O + phosphatidylcholine (1-16:1, 2-16:1) => choline + H+ + phosphatidate (1-16:1, 2-16:1)  (cell envelope)
   Genes: Hanpo2_97364
   Note: Included by getModelFromHomology

19. PC phospholipase D (1-18:0, 2-16:1), cell envelope (r_3106), EC 3.1.4.4
   H2O + phosphatidylcholine (1-18:0, 2-16:1) => choline + H+ + phosphatidate (1-18:0, 2-16:1)  (cell envelope)
   Genes: Hanpo2_97364
   Note: Included by getModelFromHomology

20. PC phospholipase D (1-18:1, 2-16:1), cell envelope (r_3107), EC 3.1.4.4
   H2O + phosphatidylcholine (1-18:1, 2-16:1) => choline + H+ + phosphatidate (1-18:1, 2-16:1)  (cell envelope)
   Genes: Hanpo2_97364
   Note: Included by getModelFromHomology

21. PC phospholipase D (1-16:0, 2-18:1), cell envelope (r_3108), EC 3.1.4.4
   H2O + phosphatidylcholine (1-16:0, 2-18:1) => choline + H+ + phosphatidate (1-16:0, 2-18:1)  (cell envelope)
   Genes: Hanpo2_97364
   Note: Included by getModelFromHomology

22. PC phospholipase D (1-16:1, 2-18:1), cell envelope (r_3109), EC 3.1.4.4
   H2O + phosphatidylcholine (1-16:1, 2-18:1) => choline + H+ + phosphatidate (1-16:1, 2-18:1)  (cell envelope)
   Genes: Hanpo2_97364
   Note: Included by getModelFromHomology

23. PC phospholipase D (1-18:0, 2-18:1), cell envelope (r_3110), EC 3.1.4.4
   H2O + phosphatidylcholine (1-18:0, 2-18:1) => choline + H+ + phosphatidate (1-18:0, 2-18:1)  (cell envelope)
   Genes: Hanpo2_97364
   Note: Included by getModelFromHomology

24. PC phospholipase D (1-18:1, 2-18:1), cell envelope (r_3111), EC 3.1.4.4
   H2O + phosphatidylcholine (1-18:1, 2-18:1) => choline + H+ + phosphatidate (1-18:1, 2-18:1)  (cell envelope)
   Genes: Hanpo2_97364
   Note: Included by getModelFromHomology